phaeogem Pylaiella littoralis: PWY-8346
Organism: Pylaiella littoralis
3 reactions and 6 genes.

1. 4-Aminobutanoate:2-oxoglutarate aminotransferase (GABATRANSAM-RXN)
   4-aminobutanoate + 2-oxoglutarate <=> succinate semialdehyde + L-glutamate  (cytosol)
   Genes: P_littoralis_Contig1142_1_1

2. Succinate-semialdehyde:NAD+ oxidoreductase (SUCCINATE-SEMIALDEHYDE-DEHYDROGENASE-RXN)
   succinate semialdehyde + H2O + NAD+ => succinate + NADH + 2 H+  (cytosol)
   Genes: P_littoralis_Contig598_23_2

3. L-glutamate:ferredoxin oxidoreductase (transaminating) (GLUTAMATE-SYNTHASE-FERREDOXIN-RXN)
   2-oxoglutarate + L-glutamine + 2 a reduced ferredoxin [iron-sulfur] cluster + 2 H+ => 2 L-glutamate + 2 an oxidized ferredoxin [iron-sulfur] cluster  (cytosol)
   Genes: (P_littoralis_Contig39_209_1) or (P_littoralis_Contig4_105_27) or (P_littoralis_Contig603_18_1) or (P_littoralis_Contig451_27_2)